EMBL GEMs Halobacillus massiliensis Marseille P3554: Purine and Pyrimidine Biosynthesis
Organism: Halobacillus massiliensis Marseille P3554
21 reactions and 24 genes.
The model file names no subsystems; reactions are grouped by the subsystem or pathway that their identifiers have in BiGG, VMH, KEGG or MetaCyc, so a group may be only a fragment of its pathway.

1. Adenylosuccinate synthase (ADSS), EC 6.3.4.4
   L-Aspartate + GTP + IMP → N6-(1,2-Dicarboxyethyl)-AMP + GDP + 2 H+ + Phosphate  (cytosol)
   Genes: WP_082232019.1

2. Adenylsuccinate lyase (ADSL1r), EC 4.3.2.2
   N6-(1,2-Dicarboxyethyl)-AMP ⇌ AMP + Fumarate  (cytosol)
   Genes: WP_082235216.1

3. Adenylosuccinate lyase (ADSL2r), EC 4.3.2.2
   (S)-2-[5-Amino-1-(5-phospho-D-ribosyl)imidazole-4-carboxamido]succinate ⇌ 5-Amino-1-(5-Phospho-D-ribosyl)imidazole-4-carboxamide + Fumarate  (cytosol)
   Genes: WP_082235216.1

4. Phosphoribosylaminoimidazolecarboxamide formyltransferase (AICART), EC 2.1.2.3
   10-Formyltetrahydrofolate + 5-Amino-1-(5-Phospho-D-ribosyl)imidazole-4-carboxamide ⇌ 5-Formamido-1-(5-phospho-D-ribosyl)imidazole-4-carboxamide + 5,6,7,8-Tetrahydrofolate  (cytosol)
   Genes: WP_082235208.1

5. Phosphoribosylglycinamide formyltransferase (GARFT), EC 2.1.2.2
   10-Formyltetrahydrofolate + N1-(5-Phospho-D-ribosyl)glycinamide ⇌ N2-Formyl-N1-(5-phospho-D-ribosyl)glycinamide + H+ + 5,6,7,8-Tetrahydrofolate  (cytosol)
   Genes: WP_082235209.1

6. Phosphoribosylformylglycinamidine synthase (PRFGS), EC 6.3.5.3
   ATP + N2-Formyl-N1-(5-phospho-D-ribosyl)glycinamide + L-Glutamine + H2O → ADP + 2-(Formamido)-N1-(5-phospho-D-ribosyl)acetamidine + L-Glutamate + H+ + Phosphate  (cytosol)
   Genes: WP_082231938.1

7. Phosphoribosylaminoimidazole carboxylase (AIRC2), EC 6.3.4.18
   5-amino-1-(5-phospho-D-ribosyl)imidazole + ATP + Bicarbonate → 5-phosphoribosyl-5-carboxyaminoimidazole + ADP + H+ + Phosphate  (cytosol)
   Genes: WP_082235392.1

8. Phosphoribosylaminoimidazole carboxylase (mutase rxn) (AIRC3), EC 5.4.99.18
   5-amino-1-(5-phospho-D-ribosyl)imidazole-4-carboxylate ⇌ 5-phosphoribosyl-5-carboxyaminoimidazole  (cytosol)
   Genes: WP_082235218.1 or WP_082235392.1

9. Aspartate carbamoyltransferase (ASPCT), EC 2.1.3.2
   L-Aspartate + Carbamoyl phosphate → N-Carbamoyl-L-aspartate + H+ + Phosphate  (cytosol)
   Genes: WP_082234239.1

10. Dihydroorotase (DHORTS), EC 3.5.2.3
   (S)-Dihydroorotate + H2O ⇌ N-Carbamoyl-L-aspartate + H+  (cytosol)
   Genes: WP_082234238.1 or WP_082234842.1

11. CTP synthase (glutamine) (CTPS2), EC 6.3.4.2
   ATP + L-Glutamine + H2O + UTP → ADP + CTP + L-Glutamate + 2 H+ + Phosphate  (cytosol)
   Genes: WP_082231938.1 or WP_082232643.1

12. Dihydoorotic acid dehydrogenase  irreversible (DHORDi), EC 1.3.99.11
   (S)-Dihydroorotate + O2 → Hydrogen peroxide + Orotate  (cytosol)
   Genes: WP_082234234.1 and WP_082234235.1

13. Orotate phosphoribosyltransferase (ORPT), EC 2.4.2.10
   Orotidine 5'-phosphate + Diphosphate ⇌ Orotate + 5-Phospho-alpha-D-ribose 1-diphosphate  (cytosol)
   Genes: WP_082234232.1

14. Glutamine phosphoribosyldiphosphate amidotransferase (GLUPRT), EC 2.4.2.14
   L-Glutamine + H2O + 5-Phospho-alpha-D-ribose 1-diphosphate → L-Glutamate + Diphosphate + 5-Phospho-beta-D-ribosylamine  (cytosol)
   Genes: WP_082235211.1

15. Phosphoribosylglycinamide synthase (PRAGSr), EC 6.3.4.13
   ATP + Glycine + 5-Phospho-beta-D-ribosylamine ⇌ ADP + N1-(5-Phospho-D-ribosyl)glycinamide + H+ + Phosphate  (cytosol)
   Genes: WP_082235207.1

16. GAR transformylase-T (GART), EC 2.1.2.-
   ATP + Formate + N1-(5-Phospho-D-ribosyl)glycinamide → ADP + N2-Formyl-N1-(5-phospho-D-ribosyl)glycinamide + H+ + Phosphate  (cytosol)
   Genes: WP_082234503.1

17. IMP dehydrogenase (IMPD), EC 1.1.1.205
   H2O + IMP + NAD+ → H+ + NADH + Xanthosine 5'-phosphate  (cytosol)
   Genes: WP_082231953.1 or WP_082232191.1 or WP_082234285.1

18. GMP synthase (GMPS2), EC 6.3.5.2
   ATP + L-Glutamine + H2O + Xanthosine 5'-phosphate → AMP + L-Glutamate + GMP + 2 H+ + Diphosphate  (cytosol)
   Genes: WP_082235223.1

19. Guanylate kinase  GMPdATP (GK2), EC 2.7.4.8
   DATP + GMP ⇌ DADP + GDP  (cytosol)
   Genes: WP_082234227.1

20. Orotidine-5'-phosphate decarboxylase (OMPDC), EC 4.1.1.23
   H+ + Orotidine 5'-phosphate → CO2 + UMP  (cytosol)
   Genes: WP_082234233.1

21. Phosphoribosylaminoimidazolesuccinocarboxamide synthase (PRASCSi), EC 6.3.2.6
   5-amino-1-(5-phospho-D-ribosyl)imidazole-4-carboxylate + L-Aspartate + ATP → (S)-2-[5-Amino-1-(5-phospho-D-ribosyl)imidazole-4-carboxamido]succinate + ADP + H+ + Phosphate  (cytosol)
   Genes: WP_082235215.1